Phosphate and sulfur in Virgibacillus halodenitrificans PDB F2
Subsystem of EMBL GEMs Virgibacillus halodenitrificans PDB F2, a genome-scale metabolic model of Virgibacillus halodenitrificans PDB F2. It holds 7 reactions and 1 gene.
The model file names no subsystems; reactions are grouped by the subsystem or pathway that their identifiers have in BiGG, VMH, KEGG or MetaCyc, so a group may be only a fragment of its pathway.

- O2 + Ethanesulfonate + Flavin mononucleotide reduced → Acetaldehyde + FMN + H+ + H2O + Sulfite in the cytosol. FMN dependent monooxygenase  ethanesulfonate, encoded by BME96_RS14850.
- Methanesulfonate + O2 + Flavin mononucleotide reduced → Formaldehyde + FMN + H+ + H2O + Sulfite in the cytosol. FmnRD dependent monooxygenase  methanesulfonate, encoded by BME96_RS14850.
- O2 + Butanesulfonate + Flavin mononucleotide reduced → Butanal + FMN + H+ + H2O + Sulfite in the cytosol. FMN dependent monooxygenase  butanesulfonate, encoded by BME96_RS14850.
- O2 + Flavin mononucleotide reduced + Hexanesulfonate → FMN + H+ + H2O + Sulfite + Hexanal in the cytosol. FMN dependent monooxygenase  hexanesulfonate, encoded by BME96_RS14850.
- O2 + Taurine + Flavin mononucleotide reduced → FMN + H+ + H2O + Sulfite + Aminoacetaldehyde in the cytosol. FMN dependent monooxygenase  taurine, encoded by BME96_RS14850.
- O2 + Flavin mononucleotide reduced + Sulfoacetate → FMN + Glyoxylate + H+ + H2O + Sulfite in the cytosol. FMN dependent monooxygenase  sulfoacetate, encoded by BME96_RS14850.
- O2 + Flavin mononucleotide reduced + Isethionate → FMN + Glycolaldehyde + H+ + H2O + Sulfite in the cytosol. FMN dependent monooxygenase  isethionate, encoded by BME96_RS14850.